Cellular respiration > tricarboxylic acid cycle > mitochondrial NAD-dependent malic enzyme
Malus domestica, MapMan bin assignment (PLAZA 5.0)

Identifier: 2.3.9
Parent bin: Cellular respiration > tricarboxylic acid cycle

Genes assigned to this bin (4):
MD07G1087300, MD02G1226700, MD01G1052400, MD07G1129000
